Pyruvate oxidation in Cellulosimicrobium cellulans PSBB019

Genome GCF_002162335.1 (Actinomycetota); 5 of 10 orthologous groups present.

- AcoB, Pyruvate/2-oxoglutarate/acetoin dehydrogenase complex, dehydrogenase (E1) component, beta subunit (COG0022; EC 1.2.4.1): CBR64_RS09515 (WP_087470709.1, 358 aa), CBR64_RS09820 (WP_087470760.1, 330 aa)
- AceF, Pyruvate/2-oxoglutarate dehydrogenase complex, dihydrolipoamide acyltransferase (E2) component (COG0508; EC 2.3.1.12): CBR64_RS02070 (WP_087469537.1, 1279 aa), CBR64_RS09520 (WP_087470710.1, 555 aa), CBR64_RS09825 (WP_087470761.1, 505 aa), CBR64_RS20390 (WP_087472335.1, 605 aa)
- AcoA, TPP-dependent pyruvate or acetoin dehydrogenase subunit alpha (COG1071; EC 1.2.4.1): CBR64_RS09510 (WP_244286347.1, 481 aa), CBR64_RS09815 (WP_244286392.1, 370 aa)
- PflD, Pyruvate-formate lyase (COG1882; EC 2.3.1.54): CBR64_RS17595 (WP_087471914.1, 770 aa)
- AceE, Pyruvate dehydrogenase complex, dehydrogenase (E1) component (COG2609; EC 1.2.4.1): CBR64_RS20790 (WP_087472399.1, 920 aa)
Not found in this genome: PorA (COG0674), PorB (COG1013), PorG (COG1014), PorD (COG1144), PDC1 (COG3961)
